EMBL GEMs Mycoplasma felifaucium ATCC 43428: Glycerophospholipid metabolism
Organism: Mycoplasma felifaucium ATCC 43428
75 reactions and 7 genes.
The model file names no subsystems; reactions are grouped by the subsystem or pathway that their identifiers have in BiGG, VMH, KEGG or MetaCyc, so a group may be only a fragment of its pathway.

1. 2-acyl-glycerophospho-ethanolamine acyltransferase (n-C12:0)
   2-Acyl-sn-glycero-3-phosphoethanolamine (n-C12:0) + ATP + Dodecanoate (n-C12:0) → AMP + Phosphatidylethanolamine (didodecanoyl, n-C12:0) + Diphosphate  (cytosol)

2. 2-acyl-glycerophospho-ethanolamine acyltransferase (n-C14:1)
   2-Acyl-sn-glycero-3-phosphoethanolamine (n-C14:1) + ATP + Tetradecenoate (n-C14:1) → AMP + Phosphatidylethanolamine (ditetradec-7-enoyl, n-C14:1) + Diphosphate  (cytosol)

3. Acyl-(acyl carrier protein):phosphate acyltransferase (C12:0)
   Dodecanoyl-ACP (n-C12:0ACP) + H+ + Phosphate → Acyl carrier protein + Dodecanoly-phosphate (n-C12:0)  (cytosol)
   Genes: WP_027334844.1

4. Acyl-phosphate:glycerol-3-phosphate acyltransferase (C12:0)
   Dodecanoly-phosphate (n-C12:0) + Glycerol 3-phosphate → 1-dodecanoyl-sn-glycerol 3-phosphate + H+ + Phosphate  (cytosol)
   Genes: WP_027334805.1

5. 1-tetradecanoyl-sn-glycerol 3-phosphate O-acyltransferase (n-C12:0), EC 2.3.1.51
   1-dodecanoyl-sn-glycerol 3-phosphate + Dodecanoyl-ACP (n-C12:0ACP) → Acyl carrier protein + 1,2-didodecanoyl-sn-glycerol 3-phosphate  (cytosol)
   Genes: WP_027335058.1

6. CDP-diacylglycerol synthetase (n-C12:0), EC 2.7.7.41
   CTP + H+ + 1,2-didodecanoyl-sn-glycerol 3-phosphate → CDP-1,2-didodecanoylglycerol + Diphosphate  (cytosol)
   Genes: WP_027334521.1 or WP_036436084.1

7. Phosphatidylglycerol synthase (n-C12:0), EC 2.7.8.5
   CDP-1,2-didodecanoylglycerol + Glycerol 3-phosphate → CMP + H+ + Phosphatidylglycerophosphate (didodecanoyl, n-C12:0)  (cytosol)
   Genes: WP_036436015.1

8. Phosphatidylglycerol phosphate phosphatase (n-C14:0), EC 3.1.3.27
   H2O + Phosphatidylglycerophosphate (didodecanoyl, n-C12:0) → Phosphatidylglycerol (didodecanoyl, n-C12:0) + Phosphate  (cytosol)

9. Acyl-(acyl carrier protein):phosphate acyltransferase (C14:0)
   H+ + Myristoyl-ACP (n-C14:0ACP) + Phosphate → Acyl carrier protein + Tetradecanoyl-phosphate (n-C14:0)  (cytosol)
   Genes: WP_027334844.1

10. Acyl-phosphate:glycerol-3-phosphate acyltransferase (C14:0)
   Glycerol 3-phosphate + Tetradecanoyl-phosphate (n-C14:0) → 1-tetradecanoyl-sn-glycerol 3-phosphate + H+ + Phosphate  (cytosol)
   Genes: WP_027334805.1

11. 1-tetradecanoyl-sn-glycerol 3-phosphate O-acyltransferase (n-C14:0), EC 2.3.1.51
   1-tetradecanoyl-sn-glycerol 3-phosphate + Myristoyl-ACP (n-C14:0ACP) → Acyl carrier protein + 1,2-ditetradecanoyl-sn-glycerol 3-phosphate  (cytosol)
   Genes: WP_027335058.1

12. CDP-diacylglycerol synthetase (n-C14:0), EC 2.7.7.41
   CTP + H+ + 1,2-ditetradecanoyl-sn-glycerol 3-phosphate → CDP-1,2-ditetradecanoylglycerol + Diphosphate  (cytosol)
   Genes: WP_036436084.1

13. Phosphatidylserine syntase (n-C14:0)
   CDP-1,2-ditetradecanoylglycerol + L-Serine → CMP + H+ + Phosphatidylserine (ditetradecanoyl, n-C14:0)  (cytosol)

14. Phosphatidylserine decarboxylase (n-C14:0)
   H+ + Phosphatidylserine (ditetradecanoyl, n-C14:0) → CO2 + Phosphatidylethanolamine (ditetradecanoyl, n-C14:0)  (cytosol)

15. Acyl-(acyl carrier protein):phosphate acyltransferase (C16:0)
   H+ + Palmitoyl-ACP (n-C16:0ACP) + Phosphate → Acyl carrier protein + Hexadecanoyl-phosphate (n-C16:0)  (cytosol)
   Genes: WP_027334844.1

16. Acyl-phosphate:glycerol-3-phosphate acyltransferase (C16:0)
   Glycerol 3-phosphate + Hexadecanoyl-phosphate (n-C16:0) → 1-hexadecanoyl-sn-glycerol 3-phosphate + H+ + Phosphate  (cytosol)
   Genes: WP_027334805.1

17. 1-hexadecanoyl-sn-glycerol 3-phosphate O-acyltransferase (n-C16:0), EC 2.3.1.51
   1-hexadecanoyl-sn-glycerol 3-phosphate + Palmitoyl-ACP (n-C16:0ACP) → Acyl carrier protein + 1,2-dihexadecanoyl-sn-glycerol 3-phosphate  (cytosol)
   Genes: WP_027335058.1

18. CDP-diacylglycerol synthetase (n-C16:0), EC 2.7.7.41
   CTP + H+ + 1,2-dihexadecanoyl-sn-glycerol 3-phosphate → CDP-1,2-dihexadecanoylglycerol + Diphosphate  (cytosol)
   Genes: WP_027334521.1 or WP_036436084.1

19. Phosphatidylglycerol synthase (n-C16:0), EC 2.7.8.5
   CDP-1,2-dihexadecanoylglycerol + Glycerol 3-phosphate → CMP + H+ + Phosphatidylglycerophosphate (dihexadecanoyl, n-C16:0)  (cytosol)
   Genes: WP_036436015.1

20. Phosphatidylglycerol phosphate phosphatase (n-C16:0), EC 3.1.3.27
   H2O + Phosphatidylglycerophosphate (dihexadecanoyl, n-C16:0) → Phosphatidylglycerol (dihexadecanoyl, n-C16:0) + Phosphate  (cytosol)

21. Acyl-(acyl carrier protein):phosphate acyltransferase (C16:1)
   H+ + Cis-hexadec-9-enoyl-[acyl-carrier protein] (n-C16:1) + Phosphate → Acyl carrier protein + Hexadecanoyl-phosphate (n-C16:1)  (cytosol)
   Genes: WP_027334844.1

22. Acylphosphatase (C16:1)
   H2O + Hexadecanoyl-phosphate (n-C16:1) → 2 H+ + Hexadecenoate (n-C16:1) + Phosphate  (cytosol)

23. Acyl-(acyl carrier protein):phosphate acyltransferase (C18:0)
   H+ + Octadecanoyl-ACP (n-C18:0ACP) + Phosphate → Acyl carrier protein + Octadecanoyl-phosphate (n-C18:0)  (cytosol)
   Genes: WP_027334844.1

24. Acyl-phosphate:glycerol-3-phosphate acyltransferase (C18:0)
   Glycerol 3-phosphate + Octadecanoyl-phosphate (n-C18:0) → 1-octadecanoyl-sn-glycerol 3-phosphate + H+ + Phosphate  (cytosol)
   Genes: WP_027334805.1

25. 1-octadecanoyl-sn-glycerol 3-phosphate O-acyltransferase (n-C18:0), EC 2.3.1.51
   1-octadecanoyl-sn-glycerol 3-phosphate + Octadecanoyl-ACP (n-C18:0ACP) → Acyl carrier protein + 1,2-dioctadecanoyl-sn-glycerol 3-phosphate  (cytosol)
   Genes: WP_027335058.1

26. CDP-diacylglycerol synthetase (n-C18:0), EC 2.7.7.41
   CTP + H+ + 1,2-dioctadecanoyl-sn-glycerol 3-phosphate → CDP-1,2-dioctadecanoylglycerol + Diphosphate  (cytosol)
   Genes: WP_027334521.1 or WP_036436084.1

27. Phosphatidylglycerol synthase (n-C18:0), EC 2.7.8.5
   CDP-1,2-dioctadecanoylglycerol + Glycerol 3-phosphate → CMP + H+ + Phosphatidylglycerophosphate (dioctadecanoyl, n-C18:0)  (cytosol)
   Genes: WP_036436015.1

28. Phosphatidylglycerol phosphate phosphatase (n-C18:0), EC 3.1.3.27
   H2O + Phosphatidylglycerophosphate (dioctadecanoyl, n-C18:0) → Phosphatidylglycerol (dioctadecanoyl, n-C18:0) + Phosphate  (cytosol)

29. Acyl-(acyl carrier protein):phosphate acyltransferase (C18:1)
   H+ + Cis-octadec-11-enoyl-[acyl-carrier protein] (n-C18:1) + Phosphate → Acyl carrier protein + Octadecanoyl-phosphate (n-C18:1)  (cytosol)
   Genes: WP_027334844.1

30. Acyl-phosphate:glycerol-3-phosphate acyltransferase (C18:1)
   Glycerol 3-phosphate + Octadecanoyl-phosphate (n-C18:1) → 1-octadec-11-enoyl-sn-glycerol 3-phosphate + H+ + Phosphate  (cytosol)
   Genes: WP_027334805.1

31. 1-octadec-7-enoyl-sn-glycerol 3-phosphate O-acyltransferase (n-C18:1), EC 2.3.1.51
   1-octadec-11-enoyl-sn-glycerol 3-phosphate + Cis-octadec-11-enoyl-[acyl-carrier protein] (n-C18:1) → Acyl carrier protein + 1,2-dioctadec-11-enoyl-sn-glycerol 3-phosphate  (cytosol)
   Genes: WP_027335058.1

32. CDP-diacylglycerol synthetase (n-C18:1), EC 2.7.7.41
   CTP + H+ + 1,2-dioctadec-11-enoyl-sn-glycerol 3-phosphate → CDP-1,2-dioctadec-11-enoylglycerol + Diphosphate  (cytosol)
   Genes: WP_027334521.1 or WP_036436084.1

33. Phosphatidylglycerol synthase (n-C18:1), EC 2.7.8.5
   CDP-1,2-dioctadec-11-enoylglycerol + Glycerol 3-phosphate → CMP + H+ + Phosphatidylglycerophosphate (dioctadec-11-enoyl, n-C18:1)  (cytosol)
   Genes: WP_036436015.1

34. Phosphatidylglycerol phosphate phosphatase (n-C18:1), EC 3.1.3.27
   H2O + Phosphatidylglycerophosphate (dioctadec-11-enoyl, n-C18:1) → Phosphatidylglycerol (dioctadec-11-enoyl, n-C18:1) + Phosphate  (cytosol)

35. Phosphatidylserine syntase (n-C18:1), EC 2.7.8.8
   CDP-1,2-dioctadec-11-enoylglycerol + L-Serine → CMP + H+ + Phosphatidylserine (dioctadec-11-enoyl, n-C18:1)  (cytosol)

36. Phosphatidylserine decarboxylase (n-C18:1), EC 4.1.1.65
   H+ + Phosphatidylserine (dioctadec-11-enoyl, n-C18:1) → CO2 + Phosphatidylethanolamine (dioctadec-11-enoyl, n-C18:1)  (cytosol)

37. Diacylglycerol kinase (n-C18:1)
   1,2-Diacyl-sn-glycerol (dioctadec-11-enoyl, n-C18:1) + ATP → ADP + H+ + 1,2-dioctadec-11-enoyl-sn-glycerol 3-phosphate  (cytosol)

38. Lysophospholipase L2 (2-acylglycerophosphotidate, n-C14:0), EC 3.1.1.5
   2-tetradecanoyl-sn-glycerol 3-phosphate + H2O → Glycerol 3-phosphate + 2 H+ + Tetradecanoate (n-C14:0)  (cytosol)

39. Glycerol-3-phosphate acyltransferase (C12:0), EC 2.3.1.15
   Dodecanoyl-ACP (n-C12:0ACP) + Glycerol 3-phosphate → 1-dodecanoyl-sn-glycerol 3-phosphate + Acyl carrier protein  (cytosol)
   Genes: WP_027334844.1

40. Glycerol-3-phosphate acyltransferase (C14:0), EC 2.3.1.15
   Glycerol 3-phosphate + Myristoyl-ACP (n-C14:0ACP) → 1-tetradecanoyl-sn-glycerol 3-phosphate + Acyl carrier protein  (cytosol)
   Genes: WP_027334844.1

41. Glycerol-3-phosphate acyltransferase (C16:0), EC 2.3.1.15
   Glycerol 3-phosphate + Palmitoyl-ACP (n-C16:0ACP) → 1-hexadecanoyl-sn-glycerol 3-phosphate + Acyl carrier protein  (cytosol)
   Genes: WP_027334805.1 or WP_027334844.1

42. Glycerol-3-phosphate acyltransferase (C18:0), EC 2.3.1.15
   Glycerol 3-phosphate + Octadecanoyl-ACP (n-C18:0ACP) → 1-octadecanoyl-sn-glycerol 3-phosphate + Acyl carrier protein  (cytosol)
   Genes: WP_027334805.1 or WP_027334844.1

43. Glycerol-3-phosphate acyltransferase (C18:1), EC 2.3.1.15
   Glycerol 3-phosphate + Cis-octadec-11-enoyl-[acyl-carrier protein] (n-C18:1) → 1-octadec-11-enoyl-sn-glycerol 3-phosphate + Acyl carrier protein  (cytosol)
   Genes: WP_027334805.1 or WP_027334844.1

44. Glycerol-3-phosphate dehydrogenase (NAD), EC 1.1.1.94
   Glycerol 3-phosphate + NAD+ ⇌ Dihydroxyacetone phosphate + H+ + NADH  (cytosol)
   Genes: WP_027334589.1

45. Lysophospholipase L2 (2-acylglycerophosphotidate, n-C16:0), EC 3.1.1.5
   2-hexadecanoyl-sn-glycerol 3-phosphate + H2O → Glycerol 3-phosphate + 2 H+ + Hexadecanoate (n-C16:0)  (cytosol)

46. 2-acyl-glycerophospho-ethanolamine acyltransferase (n-C16:0), EC 2.3.1.40
   2-Acyl-sn-glycero-3-phosphoethanolamine (n-C16:0) + ATP + Hexadecanoate (n-C16:0) → AMP + Phosphatidylethanolamine (dihexadecanoyl, n-C16:0) + Diphosphate  (cytosol)

47. Lysophospholipase L2 (2-acylglycerophosphotidate, n-C18:0), EC 3.1.1.5
   2-octadecanoyl-sn-glycerol 3-phosphate + H2O → Glycerol 3-phosphate + 2 H+ + Octadecanoate (n-C18:0)  (cytosol)

48. 2-acyl-glycerophospho-ethanolamine acyltransferase (n-C18:0), EC 2.3.1.40
   2-Acyl-sn-glycero-3-phosphoethanolamine (n-C18:0) + ATP + Octadecanoate (n-C18:0) → AMP + Phosphatidylethanolamine (dioctadecanoyl, n-C18:0) + Diphosphate  (cytosol)

49. Lysophospholipase L2 (2-acylglycerophosphotidate, n-C18:1)
   2-octadec-11-enoyl-sn-glycerol 3-phosphate + H2O → Glycerol 3-phosphate + 2 H+ + Octadecenoate (n-C18:1)  (cytosol)

50. Phosphatidylglycerol phosphate phosphatase (periplasm, n-C14:0), EC 3.1.3.27
   H2O + Phosphatidylglycerophosphate (didodecanoyl, n-C12:0) → Phosphatidylglycerol (didodecanoyl, n-C12:0) + Phosphate  (periplasm)

51. Cardiolipin synthase (periplasmic, n-C12:0)
   2 Phosphatidylglycerol (didodecanoyl, n-C12:0) ⇌ Cardiolipin (tetradodecanoyl, n-C12:0) + Glycerol  (periplasm)

52. Cardiolipin hydrolase (periplasm, n-C12:0)
   Cardiolipin (tetradodecanoyl, n-C12:0) + H2O → H+ + 1,2-didodecanoyl-sn-glycerol 3-phosphate + Phosphatidylglycerol (didodecanoyl, n-C12:0)  (periplasm)

53. Phospholipase A2 (phosphatidate, n-C12:0) (periplasm), EC 3.1.1.4
   H2O + 1,2-didodecanoyl-sn-glycerol 3-phosphate → 1-dodecanoyl-sn-glycerol 3-phosphate + Dodecanoate (n-C12:0) + H+  (periplasm)

54. Lysophospholipase L1 (2-acylglycerophosphotidate, n-C12:0) (periplasm), EC 3.1.1.5
   1-dodecanoyl-sn-glycerol 3-phosphate + H2O → Dodecanoate (n-C12:0) + Glycerol 3-phosphate + H+  (periplasm)

55. Cardiolipin synthase (periplasmic, n-C16:0)
   2 Phosphatidylglycerol (dihexadecanoyl, n-C16:0) ⇌ Cardiolipin (tetrahexadecanoyl, n-C16:0) + Glycerol  (periplasm)

56. Cardiolipin hydrolase (periplasm, n-C16:0)
   Cardiolipin (tetrahexadecanoyl, n-C16:0) + H2O → H+ + 1,2-dihexadecanoyl-sn-glycerol 3-phosphate + Phosphatidylglycerol (dihexadecanoyl, n-C16:0)  (periplasm)

57. Phospholipase A1 (phosphatidate, n-C16:0) (periplasm), EC 3.1.1.32
   H2O + 1,2-dihexadecanoyl-sn-glycerol 3-phosphate → 2-hexadecanoyl-sn-glycerol 3-phosphate + Hexadecanoate (n-C16:0)  (periplasm)

58. Cardiolipin synthase (periplasmic, n-C18:1)
   2 Phosphatidylglycerol (dioctadec-11-enoyl, n-C18:1) ⇌ Cardiolipin (tetraoctadec-11-enoyl, n-C18:1) + Glycerol  (periplasm)

59. Cardiolipin hydrolase (periplasm, n-C18:1)
   Cardiolipin (tetraoctadec-11-enoyl, n-C18:1) + H2O → H+ + 1,2-dioctadec-11-enoyl-sn-glycerol 3-phosphate + Phosphatidylglycerol (dioctadec-11-enoyl, n-C18:1)  (periplasm)

60. Phosphatidate phosphatase (periplasmic, n-C18:1)
   H2O + 1,2-dioctadec-11-enoyl-sn-glycerol 3-phosphate → 1,2-Diacyl-sn-glycerol (dioctadec-11-enoyl, n-C18:1) + Phosphate  (periplasm)

61. Phospholipase A1 (phosphatidate, n-C18:1) (periplasm)
   H2O + 1,2-dioctadec-11-enoyl-sn-glycerol 3-phosphate → 2-octadec-11-enoyl-sn-glycerol 3-phosphate + Octadecenoate (n-C18:1)  (periplasm)

62. Phosphatidylglycerol phosphate phosphatase (periplasm, n-C18:1), EC 3.1.3.27
   H2O + Phosphatidylglycerophosphate (dioctadec-11-enoyl, n-C18:1) → Phosphatidylglycerol (dioctadec-11-enoyl, n-C18:1) + Phosphate  (periplasm)

63. Phospholipase A1 (phosphatidate, n-C14:0) (periplasm), EC 3.1.1.32
   H2O + 1,2-ditetradecanoyl-sn-glycerol 3-phosphate → 2-tetradecanoyl-sn-glycerol 3-phosphate + Tetradecanoate (n-C14:0)  (periplasm)

64. Phospholipase A1 (phosphatidate, n-C18:0) (periplasm), EC 3.1.1.32
   H2O + 1,2-dioctadecanoyl-sn-glycerol 3-phosphate → 2-octadecanoyl-sn-glycerol 3-phosphate + Octadecanoate (n-C18:0)  (periplasm)

65. Phospholipase A1 (phosphatidylethanolamine, n-C12:0) (periplasm)
   H2O + Phosphatidylethanolamine (didodecanoyl, n-C12:0) → 2-Acyl-sn-glycero-3-phosphoethanolamine (n-C12:0) + Dodecanoate (n-C12:0) + H+  (periplasm)

66. Phospholipase A1 (phosphatidylethanolamine, n-C14:1) (periplasm)
   H2O + Phosphatidylethanolamine (ditetradec-7-enoyl, n-C14:1) → 2-Acyl-sn-glycero-3-phosphoethanolamine (n-C14:1) + H+ + Tetradecenoate (n-C14:1)  (periplasm)

67. Phospholipase A1 (phosphatidylethanolamine, n-C16:0) (periplasm), EC 3.1.1.32
   H2O + Phosphatidylethanolamine (dihexadecanoyl, n-C16:0) → 2-Acyl-sn-glycero-3-phosphoethanolamine (n-C16:0) + H+ + Hexadecanoate (n-C16:0)  (periplasm)

68. Phospholipase A1 (phosphatidylethanolamine, n-C18:0) (periplasm), EC 3.1.1.32
   H2O + Phosphatidylethanolamine (dioctadecanoyl, n-C18:0) → 2-Acyl-sn-glycero-3-phosphoethanolamine (n-C18:0) + H+ + Octadecanoate (n-C18:0)  (periplasm)

69. Phospholipase A2 (phosphatidylethanolamine, n-C14:0) (periplasm)
   H2O + Phosphatidylethanolamine (ditetradecanoyl, n-C14:0) → 1-Acyl-sn-glycero-3-phosphoethanolamine (n-C14:0) + H+ + Tetradecanoate (n-C14:0)  (periplasm)

70. Lysophospholipase L1 (2-acylglycerophosphoethanolamine, n-C14:0) (periplasm)
   1-Acyl-sn-glycero-3-phosphoethanolamine (n-C14:0) + H2O → Sn-Glycero-3-phosphoethanolamine + H+ + Tetradecanoate (n-C14:0)  (periplasm)

71. Phospholipase A2 (phosphatidylethanolamine, n-C18:1) (periplasm)
   H2O + Phosphatidylethanolamine (dioctadec-11-enoyl, n-C18:1) → 1-Acyl-sn-glycero-3-phosphoethanolamine (n-C18:1) + H+ + Octadecenoate (n-C18:1)  (periplasm)

72. Lysophospholipase L1 (2-acylglycerophosphoethanolamine, n-C18:1) (periplasm)
   1-Acyl-sn-glycero-3-phosphoethanolamine (n-C18:1) + H2O → Sn-Glycero-3-phosphoethanolamine + H+ + Octadecenoate (n-C18:1)  (periplasm)

73. Phospholipase A2 (phosphatidylglycerol, n-C18:0) (periplasm)
   H2O + Phosphatidylglycerol (dioctadecanoyl, n-C18:0) → 1-Acyl-sn-glycero-3-phosphoglycerol (n-C18:0) + H+ + Octadecanoate (n-C18:0)  (periplasm)

74. Lysophospholipase L1 (2-acylglycerophosphoglycerol, n-C18:0) (periplasm)
   1-Acyl-sn-glycero-3-phosphoglycerol (n-C18:0) + H2O → Glycerophosphoglycerol + H+ + Octadecanoate (n-C18:0)  (periplasm)

75. Sulfite reductase
   5 H+ + 3 NADH + Sulfite → 3 H2O + Hydrogen sulfide + 3 NAD+  (cytosol)

Genes: WP_027334844.1, WP_027335058.1, WP_027334805.1, WP_027334521.1, WP_036436084.1, WP_027334589.1, WP_036436015.1